Organism: Ameiurus melas. Proteins placed by automatic annotation (unreviewed entries).

Member: diphthine--ammonia ligase (EC 6.3.1.14). Genes: AMELA_G00126310 (A0A7J6AN05)
  diphthine-[translation elongation factor 2] + NH4(+) + ATP = diphthamide-[translation elongation factor 2] + AMP + diphosphate + H(+) [RHEA:19753]
Member: 2-(3-amino-3-carboxypropyl)histidine synthase (EC 2.5.1.108). Genes: AMELA_G00102300 (A0A7J6AT52)
  L-histidyl-[translation elongation factor 2] + S-adenosyl-L-methionine = 2-[(3S)-amino-3-carboxypropyl]-L-histidyl-[translation elongation factor 2] + S-methyl-5'-thioadenosine + H(+) [RHEA:36783]
Member: diphthine methyl ester synthase (EC 2.1.1.314). Genes: AMELA_G00136440 (A0A7J6AM78)
  2-[(3S)-amino-3-carboxypropyl]-L-histidyl-[translation elongation factor 2] + 4 S-adenosyl-L-methionine = diphthine methyl ester-[translation elongation factor 2] + 4 S-adenosyl-L-homocysteine + 3 H(+) [RHEA:42652]
Other members. Genes: AMELA_G00069720 (A0A7J6B3U2)

Pathway: peptidyl-diphthamide biosynthesis (protein modification) in Ameiurus melas.
